Organism: Thermosporothrix hazakensis. Proteins placed by automatic annotation (unreviewed entries).

Sub-pathway: 2-hydroxy-3-oxobutyl phosphate from D-ribulose 5-phosphate
Step 1 of 1: 3,4-dihydroxy-2-butanone-4-phosphate synthase (EC 4.1.99.12); GTP cyclohydrolase II (EC 3.5.4.25). Genes: ribA (EI42_02743, A0A326U7L4)
  D-ribulose 5-phosphate = (2S)-2-hydroxy-3-oxobutyl phosphate + formate + H(+) [RHEA:18457]
  GTP + 4 H2O = 2,5-diamino-6-hydroxy-4-(5-phosphoribosylamino)-pyrimidine + formate + 2 phosphate + 3 H(+) [RHEA:23704]

Sub-pathway: 5-amino-6-(D-ribitylamino)uracil from GTP
Step 1 of 4: GTP cyclohydrolase II (EC 3.5.4.25). Genes: ribA (EI42_02195, A0A326U7N5)
  GTP + 4 H2O = 2,5-diamino-6-hydroxy-4-(5-phosphoribosylamino)-pyrimidine + formate + 2 phosphate + 3 H(+) [RHEA:23704]
Step 2 of 4: diaminohydroxyphosphoribosylaminopyrimidine deaminase (EC 3.5.4.26); 5-amino-6-(5-phosphoribosylamino)uracil reductase (EC 1.1.1.193). Genes: EI42_02194 (A0A326U999)
  2,5-diamino-6-hydroxy-4-(5-phosphoribosylamino)-pyrimidine + H2O + H(+) = 5-amino-6-(5-phospho-D-ribosylamino)uracil + NH4(+) [RHEA:21868]
  5-amino-6-(5-phospho-D-ribitylamino)uracil + NADP(+) = 5-amino-6-(5-phospho-D-ribosylamino)uracil + NADPH + H(+) [RHEA:17845]

Sub-pathway: riboflavin from 2-hydroxy-3-oxobutyl phosphate and 5-amino-6-(D-ribitylamino)uracil
Step 1 of 2: 6,7-dimethyl-8-ribityllumazine synthase (EC 2.5.1.78). Genes: ribH (EI42_02744, A0A326U837)
  (2S)-2-hydroxy-3-oxobutyl phosphate + 5-amino-6-(D-ribitylamino)uracil = 6,7-dimethyl-8-(1-D-ribityl)lumazine + phosphate + 2 H2O + H(+) [RHEA:26152]

Pathway: riboflavin biosynthesis (cofactor biosynthesis) in Thermosporothrix hazakensis.
